Terpenoid backbone biosynthesis in Dorea formicigenerans ERR2221257
Subsystem of AGORA2 Dorea formicigenerans ERR2221257, a genome-scale metabolic model of Dorea formicigenerans ERR2221257, version 2.01. It holds 14 reactions and 11 genes.

reaction | equation | compartment | EC | gene rule | PMID
1-deoxy-D-xylulose 5-phosphate synthase | Glyceraldehyde 3-phosphate + proton + Pyruvate → Carbon dioxide + 1-deoxy-D-xylulose 5-phosphate | cytosol | 4.1.3.37 | ERR2221257.contigs.RAST.CDS.1588 or ERR2221257.contigs.RAST.CDS.3274 | -
1-deoxy-D-xylulose reductoisomerase, reversible | 1-deoxy-D-xylulose 5-phosphate + proton + Nicotinamide adenine dinucleotide phosphate - reduced ⇌ 2-C-methyl-D-erythritol 4-phosphate + Nicotinamide adenine dinucleotide phosphate | cytosol | 1.1.1.267 | ERR2221257.contigs.RAST.CDS.947 | -
2-C-methyl-D-erythritol 4-phosphate cytidylyltransferase | 2-C-methyl-D-erythritol 4-phosphate + CTP + proton → 4-(cytidine 5-diphospho)-2-C-methyl-D-erythritol + Diphosphate | cytosol | 2.7.7.60 | ERR2221257.contigs.RAST.CDS.1792 or ERR2221257.contigs.RAST.CDS.270 | -
4-(cytidine 5-diphospho)-2-C-methyl-D-erythritol kinase | 4-(cytidine 5-diphospho)-2-C-methyl-D-erythritol + ATP → 2-phospho-4-(cytidine 5-diphospho)-2-C-methyl-D-erythritol + ADP + proton | cytosol | 2.7.1.148 | ERR2221257.contigs.RAST.CDS.3296 | -
2-C-methyl-D-erythritol 2,4-cyclodiphosphate synthase | 2-phospho-4-(cytidine 5-diphospho)-2-C-methyl-D-erythritol → 2-C-methyl-D-erythritol 2,4-cyclodiphosphate + CMP | cytosol | 4.6.1.12 | ERR2221257.contigs.RAST.CDS.3110 | -
2C-methyl-D-erythritol 2,4 cyclodiphosphate dehydratase | 2-C-methyl-D-erythritol 2,4-cyclodiphosphate + Nicotinamide adenine dinucleotide - reduced → 1-hydroxy-2-methyl-2-(E)-butenyl 4-diphosphate + Water + Nicotinamide adenine dinucleotide | cytosol | 1.17.7.1 | ERR2221257.contigs.RAST.CDS.2202 | -
1-hydroxy-2-methyl-2-(E)-butenyl 4-diphosphate reductase (dmpp) | 1-hydroxy-2-methyl-2-(E)-butenyl 4-diphosphate + proton + Nicotinamide adenine dinucleotide - reduced → Dimethylallyl diphosphate + Water + Nicotinamide adenine dinucleotide | cytosol | 1.17.1.2 | ERR2221257.contigs.RAST.CDS.2978 or ERR2221257.contigs.RAST.CDS.2977 | -
4-hydroxy-3-methylbut-2-enyl diphosphate reductase (NADP), reversible | 1-hydroxy-2-methyl-2-(E)-butenyl 4-diphosphate + proton + Nicotinamide adenine dinucleotide phosphate - reduced ⇌ Dimethylallyl diphosphate + Water + Nicotinamide adenine dinucleotide phosphate | cytosol | 1.17.1.2 | ERR2221257.contigs.RAST.CDS.2978 or ERR2221257.contigs.RAST.CDS.2977 | -
1-hydroxy-2-methyl-2-(E)-butenyl 4-diphosphate reductase (ipdp) | 1-hydroxy-2-methyl-2-(E)-butenyl 4-diphosphate + proton + Nicotinamide adenine dinucleotide - reduced → Water + Isopentenyl diphosphate + Nicotinamide adenine dinucleotide | cytosol | 1.17.1.2 | ERR2221257.contigs.RAST.CDS.2978 or ERR2221257.contigs.RAST.CDS.2977 | -
geranylgeranyltranstransferase | 2-trans,6-trans,10-trans-geranylgeranyl diphosphate(3-) + Isopentenyl diphosphate → all-trans-Pentaprenyl diphosphate + Diphosphate | cytosol | 2.5.1.81 | ERR2221257.contigs.RAST.CDS.2967 | -
trans-pentaprenyltranstransferase | Isopentenyl diphosphate + all-trans-Pentaprenyl diphosphate → all-trans-Hexaprenyl diphosphate + Diphosphate | cytosol | 2.5.1.90 | ERR2221257.contigs.RAST.CDS.2967 | -
trans-hexaprenyltranstransferase | all-trans-Hexaprenyl diphosphate + Isopentenyl diphosphate → all-trans-Heptaprenyl diphosphate + Diphosphate | cytosol | 2.5.1.30 | ERR2221257.contigs.RAST.CDS.2967 and unknown gene | -
all-trans-Heptaprenyltransferase | all-trans-Heptaprenyl diphosphate + Isopentenyl diphosphate → all-trans-Octaprenyl diphosphate + Diphosphate | cytosol | 2.5.1.90 | - | -
isopentenyl-diphosphateNAD(P)+ oxidoreductase | 1-hydroxy-2-methyl-2-(E)-butenyl 4-diphosphate + proton + Nicotinamide adenine dinucleotide phosphate - reduced → Water + Isopentenyl diphosphate + Nicotinamide adenine dinucleotide phosphate | cytosol | 1.17.1.2 | ERR2221257.contigs.RAST.CDS.2977 or ERR2221257.contigs.RAST.CDS.2978 | -

Genes: ERR2221257.contigs.RAST.CDS.3296, ERR2221257.contigs.RAST.CDS.2978, ERR2221257.contigs.RAST.CDS.2977, ERR2221257.contigs.RAST.CDS.947, ERR2221257.contigs.RAST.CDS.1588, ERR2221257.contigs.RAST.CDS.3274, ERR2221257.contigs.RAST.CDS.2967, ERR2221257.contigs.RAST.CDS.2202, ERR2221257.contigs.RAST.CDS.3110, ERR2221257.contigs.RAST.CDS.1792, ERR2221257.contigs.RAST.CDS.270